A KEGG organism pathway
Organism: Theileria parva (Eukaryotes > Protists > Alveolates > Apicomplexans)
Projected from a reference pathway through KEGG orthologs, so not all of it need apply to this organism.

## Reactions
- L-Glutamate <=> Ammonia + 2-Oxoglutarate. L-Glutamate + NAD+ + H2O <=> 2-Oxoglutarate + Ammonia + NADH + H+ (R00243, EC 1.4.1.2). Catalysed by glutamate dehydrogenase: TP04_0883.
- L-Glutamine => Ammonia + L-Glutamate. L-Glutamine + H2O <=> L-Glutamate + Ammonia (R00256, EC 6.3.5.5). Catalysed by carbamoyl-phosphate synthase: TP03_0048.
- L-Glutamine => Carbamoyl phosphate. 2 ATP + L-Glutamine + HCO3- + H2O <=> 2 ADP + Orthophosphate + L-Glutamate + Carbamoyl phosphate (R00575, EC 6.3.5.5). Catalysed by carbamoyl-phosphate synthase: TP03_0048.
- L-Glutamine => D-Glucosamine 6-phosphate. L-Glutamine + D-Fructose 6-phosphate <=> L-Glutamate + D-Glucosamine 6-phosphate (R00768, EC 2.6.1.16). Catalysed by glutamine---fructose-6-phosphate transaminase (isomerizing): TP02_0935.
- L-Aspartate <=> Oxaloacetate. L-Aspartate + 2-Oxoglutarate <=> Oxaloacetate + L-Glutamate (R00355, EC 2.6.1.1). Catalysed by aspartate aminotransferase, cytoplasmic: TP02_0046.
- L-Aspartate => N6-(1,2-Dicarboxyethyl)-AMP. GTP + IMP + L-Aspartate <=> GDP + Orthophosphate + N6-(1,2-Dicarboxyethyl)-AMP (R01135, EC 6.3.4.4). Catalysed by adenylosuccinate synthase: TP04_0033.
- N6-(1,2-Dicarboxyethyl)-AMP => Fumarate. N6-(1,2-Dicarboxyethyl)-AMP <=> Fumarate + AMP (R01083, EC 4.3.2.2). Catalysed by adenylosuccinate lyase: TP03_0773.
- L-Aspartate => N-Carbamoyl-L-aspartate. Carbamoyl phosphate + L-Aspartate <=> Orthophosphate + N-Carbamoyl-L-aspartate (R01397, EC 2.1.3.2). Catalysed by aspartate carbamoyltransferase catalytic subunit: TP01_0476.

Name of this pathway: Alanine, aspartate and glutamate metabolism - Theileria parva
KEGG pathway tpv00250
Class: Metabolism > Amino acid metabolism
